Target: Cnksr2
Organism: Mus musculus (translated from human by orthology)
Evidence: text mining, prediction, high-throughput screens or automatic expansion of pathway diagrams; not curated as such by hand
Identifier: Q80YA9
Protein name: Connector enhancer of kinase suppressor of ras 2

Text-mined or predicted regulation:
Transcription factors without a cited paper, each regulates transcription of Cnksr2: Ctcf, Egr1, Foxa1, Hnf4a, Spi1 [PAZAR, DoRothEA confidence D]; Gata2 [ARACNe-GTEx, PAZAR, DoRothEA confidence D]